Ribosome - Sphingomonas aliaeris
KEGG pathway sari03010
Organism: Sphingomonas aliaeris (Prokaryotes > Bacteria > Alphaproteobacteria > Sphingomonas)
Projected from a reference pathway through KEGG orthologs, so not all of it need apply to this organism.
Class: Genetic Information Processing > Translation

[Genes]
- rpsA (H5J25_11460): 30S ribosomal protein S1 [K02945]
- rpsC (H5J25_06010): 30S ribosomal protein S3 [K02982]
- rpsD (H5J25_18180): 30S ribosomal protein S4 [K02986]
- rpsE (H5J25_06065): 30S ribosomal protein S5 [K02988]
- rpsF (H5J25_10030): 30S ribosomal protein S6 [K02990]
- rpsG (H5J25_05960): 30S ribosomal protein S7 [K02992]
- rpsH (H5J25_06050): 30S ribosomal protein S8 [K02994]
- rpsI (H5J25_08225): 30S ribosomal protein S9 [K02996]
- rpsJ (H5J25_05975): 30S ribosomal protein S10 [K02946]
- rpsK (H5J25_06115): 30S ribosomal protein S11 [K02948]
- rpsL (H5J25_05955): 30S ribosomal protein S12 [K02950]
- rpsM (H5J25_06110): 30S ribosomal protein S13 [K02952]
- rpsN (H5J25_06045): 30S ribosomal protein S14 [K02954]
- rpsO (H5J25_03450): 30S ribosomal protein S15 [K02956]
- rpsP (H5J25_11025): 30S ribosomal protein S16 [K02959]
- rpsQ (H5J25_06025): 30S ribosomal protein S17 [K02961]
- H5J25_10035: 30S ribosomal protein S18 [K02963]
- rpsS (H5J25_06000): 30S ribosomal protein S19 [K02965]
- rpsT (H5J25_11405): 30S ribosomal protein S20 [K02968]
- H5J25_07610: 30S ribosomal protein S21 [K02970]
- H5J25_20000: 30S ribosomal protein S21 [K02970]
- rplA (H5J25_12670): 50S ribosomal protein L1 [K02863]
- rplB (H5J25_05995): 50S ribosomal protein L2 [K02886]
- rplC (H5J25_05980): 50S ribosomal protein L3 [K02906]
- rplD (H5J25_05985): 50S ribosomal protein L4 [K02926]
- rplE (H5J25_06040): 50S ribosomal protein L5 [K02931]
- rplF (H5J25_06055): 50S ribosomal protein L6 [K02933]
- rplL (H5J25_12690): 50S ribosomal protein L7/L12 [K02935]
- rplI (H5J25_10040): 50S ribosomal protein L9 [K02939]
- rplJ (H5J25_12685): 50S ribosomal protein L10 [K02864]
- rplK (H5J25_12665): 50S ribosomal protein L11 [K02867]
- rplM (H5J25_08230): 50S ribosomal protein L13 [K02871]
- rplN (H5J25_06030): 50S ribosomal protein L14 [K02874]
- H5J25_06075: 50S ribosomal protein L15 [K02876]
- rplP (H5J25_06015): 50S ribosomal protein L16 [K02878]
- rplQ (H5J25_06125): 50S ribosomal protein L17 [K02879]
- rplR (H5J25_06060): 50S ribosomal protein L18 [K02881]
- rplS (H5J25_11000): 50S ribosomal protein L19 [K02884]
- rplT (H5J25_18345): 50S ribosomal protein L20 [K02887]
- rplU (H5J25_06615): 50S ribosomal protein L21 [K02888]
- rplV (H5J25_06005): 50S ribosomal protein L22 [K02890]
- H5J25_05990: 50S ribosomal protein L23 [K02892]
- rplX (H5J25_06035): 50S ribosomal protein L24 [K02895]
- H5J25_05420: 50S ribosomal protein L25/general stress protein Ctc [K02897]
- rpmA (H5J25_06610): 50S ribosomal protein L27 [K02899]
- rpmB (H5J25_01055): 50S ribosomal protein L28 [K02902]
- rpmC (H5J25_06020): 50S ribosomal protein L29 [K02904]
- rpmD (H5J25_06070): 50S ribosomal protein L30 [K02907]
- rpmE (H5J25_09170): 50S ribosomal protein L31 [K02909]
- rpmF (H5J25_17420): 50S ribosomal protein L32 [K02911]
- rpmH (H5J25_07915): 50S ribosomal protein L34 [K02914]
- rpmI (H5J25_18350): 50S ribosomal protein L35 [K02916]
- rpmJ (H5J25_14380): 50S ribosomal protein L36 [K02919]
- H5J25_00005: 16S ribosomal RNA [K01977]
- H5J25_15705: 16S ribosomal RNA [K01977]
- H5J25_00020: 23S ribosomal RNA [K01980]
- H5J25_15690: 23S ribosomal RNA [K01980]
- rrf (H5J25_00025): 5S ribosomal RNA [K01985]
- rrf (H5J25_15685): 5S ribosomal RNA [K01985]
